# Phytohormone action > ethylene > biosynthesis > regulatory substrate adaptor of CUL3-BTB E3 ubiquitin ligase (ETO)

Organism: Aquilegia oxysepala
Source: MapMan bin assignment (PLAZA 5.0)

Genes assigned to this bin (2):
- Aqoxy1G01267
- Aqoxy5G00404

Identifier: 11.5.1.3
Parent bin: Phytohormone action > ethylene > biosynthesis
